Proline biosynthesis in Thiomicrospira cyclica ALM1

Genome GCF_000214825.1 (Gammaproteobacteria); 3 of 4 orthologous groups present.

- ProB, Glutamate 5-kinase (COG0263; EC 2.7.2.11): THICY_RS00875 (WP_013834728.1, 373 aa)
  L-glutamate + ATP = L-glutamyl 5-phosphate + ADP
- ProA, Gamma-glutamyl phosphate reductase (COG0014; EC 1.2.1.41): THICY_RS07030 (WP_013835921.1, 417 aa)
  L-glutamate 5-semialdehyde + phosphate + NADP(+) = L-glutamyl 5-phosphate + NADPH + H(+)
- ProC, Pyrroline-5-carboxylate reductase (COG0345; EC 1.5.1.2): THICY_RS01735 (WP_013834893.1, 275 aa)
  (1) L-proline + NAD(+) = (S)-1-pyrroline-5-carboxylate + NADH + 2 H(+). (2) L-proline + NADP(+) = (S)-1-pyrroline-5-carboxylate + NADPH + 2 H(+)
Not found in this genome: OCDMu (COG2423)
